# Protein translocation > nucleus > nucleocytoplasmic transport > cargo receptor activities > transport karyopherin (XPO5)

Organism: Calamus simplicifolius
Source: MapMan bin assignment (PLAZA 5.0)

Genes assigned to this bin (1):
- CALSI_Maker00048203

Identifier: 23.5.1.2.13
Parent bin: Protein translocation > nucleus > nucleocytoplasmic transport > cargo receptor activities
